MapMan bin: Multi-process regulation > ROP-GTPase regulatory system > ROP GTPase effector activities > GTPase effector (RIC)
Species: Lotus japonicus
Database: MapMan bin assignment (MapMan store resource 543)
Identifier: 27.5.5.2
Parent bin: Multi-process regulation > ROP-GTPase regulatory system > ROP GTPase effector activities

Genes assigned to this bin (7):
lotjagi1g1v0484700, lotjagi1g1v0530300, lotjagi1g1v0707100, lotjagi2g1v0458000, lotjagi5g1v0154700, lotjagi5g1v0189200, lotjagi6g1v0003400
